Ligases: forming carbon-nitrogen bonds (EC 6.3) in the metabolic network seed_Opt83332_1 of Mycobacterium tuberculosis (strain ATCC 25618 / H37Rv)

- L-Glutamate:ammonia ligase (ADP-forming) (rxn00187): ATP + NH4(+) + L-glutamate => ADP + H(+) + L-glutamine + phosphate [cytoplasm]. Genes: peg.2222 and peg.2224. EC 6.3.1.2
- Undecaprenyl-diphospho-N-acetylmuramoyl-(N-acetylglucosamine)- (rxn03406): ATP + NH4(+) + undecaprenyldiphospho-N-acetyl-(N-acetylglucosaminyl)muramoyl-L-alanyl-D-glutamyl-L-lysyl-D-alanyl-D-alanine => ADP + undecaprenyldiphospho-N-acetyl-(N-acetylglucosaminyl)muramoyl-L-alanyl-D-glutaminyl-L-lysyl-D-alanyl-D-alanine + phosphate [cytoplasm]. Genes: peg.2222 and peg.2224. EC 6.3.1.2
- (R)-Pantoate:beta-alanine ligase (AMP-forming) (rxn01791): ATP + beta-alanine + (R)-pantoate => diphosphate + AMP + H(+) + (R)-pantothenate [cytoplasm]. Genes: peg.3605. EC 6.3.2.1
- (R)-4'-Phosphopantothenate:L-cysteine ligase (rxn12512): ATP + (R)-4'-phosphopantothenate + L-cysteine => diphosphate + AMP + H(+) + N-[(R)-4-phosphopantothenoyl]-L-cysteine [cytoplasm]. Genes: peg.1393. EC 6.3.2.51, 6.3.2.5
- 2-(Formamido)-N1-(5-phosphoribosyl)acetamidine cyclo-ligase (ADP-forming) (rxn02937): 5-amino-1-(5-phospho-beta-D-ribosyl)imidazole + ADP + H(+) + phosphate <=> 2-formamido-N(1)-(5-O-phospho-beta-D-ribosyl)acetamidine + ATP [cytoplasm]. Genes: peg.810. EC 6.3.3.1
- 10-Formyltetrahydrofolate:L-glutamate ligase (ADP-forming) (rxn01210): (6R)-10-formyltetrahydrofolate + ATP + 2 H(+) + L-glutamate => ADP + (6R)-10-Formyltetrahydropteroyldiglutamate + phosphate [cytoplasm]. Genes: peg.2449. EC 6.3.2.12, 6.3.2.17
- 7,8-dihydropteroate:L-glutamate ligase (ADP-forming) (rxn01603): ATP + 7,8-dihydropteroate + L-glutamate => ADP + H(+) + 7,8-dihydrofolate + phosphate [cytoplasm]. Genes: peg.2449. EC 6.3.2.17, 6.3.2.12
- Tetrahydrofolate:L-glutamate gamma-ligase (ADP-forming) (rxn00689): (6S)-5,6,7,8-tetrahydrofolate + ATP + 2 H(+) + L-glutamate => tetrahydrofolyl-poly(glutamic acid) macromolecule + ADP + phosphate [cytoplasm]. Genes: peg.2449. EC 6.3.2.17
- UDP-N-acetylmuramoyl-L-alanyl-D-glutamyl-meso-2,6-diaminoheptanedioate:D-alanyl-D-alanine ligase(ADP-forming) (rxn03164): D-alanyl-D-alanine + ATP + UDP-N-acetyl-alpha-D-muramoyl-L-alanyl-gamma-D-glutamyl-meso-2,6-diaminopimelate => ADP + UDP-N-acetylmuramoyl-L-alanyl-D-glutamyl-6-carboxy-L-lysyl-D-alanyl- D-alanine + phosphate [cytoplasm]. Genes: peg.2159. EC 6.3.2.10
- UDP-N-acetylmuramate:L-alanine ligase (ADP-forming) (rxn02286): L-alanine + UDP-N-acetyl-alpha-D-muramate + ATP => ADP + H(+) + UDP-N-acetyl-alpha-D-muramoyl-L-alanine + phosphate [cytoplasm]. Genes: peg.2154. EC 6.3.2.8
- Undecaprenyl-diphospho-N-acetylmuramoyl-(N-acetylglucosamine)- (rxn03409): ATP + di-trans,octa-cis-undecaprenyl diphospho-[N-acetyl-alpha-D-glucosaminyl-(1->4)]-N-acetyl-alpha-D-muramoyl-L-alanyl-D-glutamyl-meso-2,6-diaminopimeloyl-D-alanyl-D-alanine + NH4(+) => ADP + undecaprenyldiphospho-N-acetyl-(N-acetyl-D-glucosaminyl)muramoyl-L-alanyl-D-glutaminyl-meso-2,6-diaminopimeloyl-D-alanyl-D-alanine + phosphate [cytoplasm]. Genes: peg.2222 and peg.2224. EC 6.3.1.2
- biotin-carboxyl-carrier-protein:carbon-dioxide ligase (ADP-forming) (rxn06672): hydrogencarbonate + ATP + Holo-[carboxylase] <=> ADP + Carboxybiotin-carboxyl-carrier protein + phosphate [cytoplasm]. Genes: peg.3288. EC 6.3.4.14
- 5-Formyltetrahydrofolate cyclo-ligase (ADP-forming) (rxn01653): (6S)-5-formyl-5,6,7,8-tetrahydrofolate + ATP => ADP + (6R)-5,10-methenyltetrahydrofolate + phosphate [cytoplasm]. Genes: peg.993. EC 6.3.3.2
- 5'-Phosphoribosylformylglycinamide:L-glutamine amido-ligase (ADP-forming) (rxn03084): N(2)-formyl-N(1)-(5-phospho-beta-D-ribosyl)glycinamide + ATP + L-glutamine + H2O => ADP + 2-formamido-N(1)-(5-O-phospho-beta-D-ribosyl)acetamidine + H(+) + L-glutamate + phosphate [cytoplasm]. Genes: peg.788 and peg.789 and peg.804. EC 6.3.5.3
- glycinamide ribonucleotide transformylase (rxn04783): N(1)-(5-phospho-beta-D-ribosyl)glycinamide + ATP + formate => N(2)-formyl-N(1)-(5-phospho-beta-D-ribosyl)glycinamide + ADP + H(+) + phosphate [cytoplasm]. Genes: peg.389. EC 6.3.1.21
- Xanthosine-5'-phosphate:L-glutamine amido-ligase (AMP-forming) (rxn00917): XMP + ATP + L-glutamine + H2O => GMP + diphosphate + AMP + 2 H(+) + L-glutamate [cytoplasm]. Genes: peg.3399. EC 6.3.5.2
- deamido-NAD+:ammonia ligase (AMP-forming) (rxn00138): deamido-NAD(+) + ATP + NH4(+) => diphosphate + NAD(+) + AMP + H(+) [cytoplasm]. Genes: peg.2440. EC 6.3.1.5
- (R)-4'-Phosphopantothenate:L-cysteine ligase (rxn09177): CTP + (R)-4'-phosphopantothenate + L-cysteine => CMP + diphosphate + H(+) + N-[(R)-4-phosphopantothenoyl]-L-cysteine [cytoplasm]. Genes: peg.1393. EC 6.3.2.5
- 5-Phospho-D-ribosylamine:glycine ligase (ADP-forming) (rxn02895): 5-phospho-beta-D-ribosylamine + ATP + glycine => N(1)-(5-phospho-beta-D-ribosyl)glycinamide + ADP + H(+) + phosphate [cytoplasm]. Genes: peg.772. EC 6.3.4.13
- UTP:ammonia ligase (ADP-forming) (rxn00410): UTP + ATP + NH4(+) <=> CTP + ADP + 2 H(+) + phosphate [cytoplasm]. Genes: peg.1701. EC 6.3.4.2
- D-alanine:D-alanine ligase (ADP-forming) (rxn00851): 2 D-alanine + ATP => ADP + D-alanyl-D-alanine + H(+) + phosphate [cytoplasm]. Genes: peg.2983. EC 6.3.2.4
- biotin:CoA ligase (AMP-forming) (rxn00792): biotinyl-5'-AMP + diphosphate => ATP + biotin + H(+) [cytoplasm]. Genes: peg.3282. EC 6.3.4.15, 6.3.4.10, 6.3.4.11, 6.3.4.9
- UTP:L-glutamine amido-ligase (ADP-forming) (rxn00412): UTP + ATP + L-glutamine + H2O => CTP + ADP + 2 H(+) + L-glutamate + phosphate [cytoplasm]. Genes: peg.1701. EC 6.3.4.2
- Deamido-NAD+:L-glutamine amido-ligase (AMP-forming) (rxn00190): deamido-NAD(+) + ATP + L-glutamine + H2O => diphosphate + NAD(+) + AMP + H(+) + L-glutamate [cytoplasm]. Genes: peg.2440. EC 6.3.5.1
- UDP-N-acetylmuramoyl-L-alanyl-D-glutamate:(L)-meso-2,6-diaminoheptanedioate gamma-ligase (ADP-forming) (rxn02011): ATP + UDP-N-acetyl-alpha-D-muramoyl-L-alanyl-D-glutamate + meso-2,6-diaminopimelate => ADP + UDP-N-acetyl-alpha-D-muramoyl-L-alanyl-gamma-D-glutamyl-meso-2,6-diaminopimelate + H(+) + phosphate [cytoplasm]. Genes: peg.2160. EC 6.3.2.13
- cobyrinate:L-glutamine amido-ligase (ADP-forming) (rxn06979): 2 ADP + Cob(II)yrinate diamide + 3 H(+) + 2 L-glutamate + 2 phosphate <=> 2 ATP + cob(II)yrinate + 2 L-glutamine + 2 H2O [cytoplasm]. Genes: peg.2850. EC 6.3.5.11
- L-Citrulline:L-aspartate ligase (AMP-forming) (rxn01434): diphosphate + AMP + Argininosuccinic acid <=> L-aspartate + ATP + L-citrulline [cytoplasm]. Genes: peg.1660. EC 6.3.4.5
- Undecaprenyl-diphospho-N-acetylmuramoyl-(N-acetylglucosamine)-L-alanyl-gamma-D-glutamyl-L-lysyl-D-alanyl-D-alanine:ammonia ligase (ADP-forming) (rxn03407): beta-D-GlcNAc-(1->4)-Mur2Ac(oyl-L-Ala-gamma-D-Glu-L-Lys-D-Ala-D-Ala)-di-trans,octa-cis-undecaprenyl diphosphate + ATP + NH4(+) => ADP + beta-D-GlcNAc-(1->4)-Mur2Ac(oyl-L-Ala-D-isoglutaminyl-L-Lys-D-Ala-D-Ala)-di-trans,octa-cis-undecaprenyl diphosphate + H(+) + phosphate [cytoplasm]. Genes: peg.2222 and peg.2224. EC 6.3.5.-
- UDP-N-acetylmuramoyl-L-alanine:D-glutamate ligase(ADP-forming) (rxn02008): ATP + D-glutamate + UDP-N-acetyl-alpha-D-muramoyl-L-alanine => ADP + UDP-N-acetyl-alpha-D-muramoyl-L-alanyl-D-glutamate + H(+) + phosphate [cytoplasm]. Genes: peg.2157. EC 6.3.2.9
- R05225 (rxn03540): 4 ADP + adenosylcob(III)yrate + 4 H(+) + 4 L-glutamate + 4 phosphate <=> 4 ATP + adenosylcob(III)yrinate a,c-diamide + 4 L-glutamine + 4 H2O [cytoplasm]. Genes: peg.255. EC 6.3.5.10
- adenosylcobyric acid:(R)-1-aminopropan-2-ol ligase (ADP-forming) (rxn05054): (R)-1-aminopropan-2-ol + ATP + adenosylcob(III)yrate <=> ADP + adenosylcob(III)inamide + H(+) + phosphate [cytoplasm]. Genes: peg.2238. EC 6.3.1.10
- L-aspartate:L-glutamine amido-ligase (AMP-forming) (rxn00416): L-aspartate + ATP + L-glutamine + H2O => L-asparagine + diphosphate + AMP + H(+) + L-glutamate [cytoplasm]. Genes: peg.2203. EC 6.3.5.4
- adenosylcobyric acid:(R)-1-aminopropan-2-yl phosphate ligase (rxn04384): ADP + adenosylcob(III)inamide phosphate + H(+) + phosphate <=> (R)-1-aminopropan-2-yl phosphate + ATP + adenosylcob(III)yrate [cytoplasm]. Genes: peg.2238. EC 6.3.1.10
- 1-(5-Phosphoribosyl)-5-amino-4-carboxyimidazole:L-aspartate ligase (ADP-forming) (rxn03147): L-aspartate + ATP + 5-amino-1-(5-phospho-D-ribosyl)imidazole-4-carboxylate => (2S)-2-[5-amino-1-(5-phospho-beta-D-ribosyl)imidazole-4-carboxamido]succinate + ADP + 2 H(+) + phosphate [cytoplasm]. Genes: peg.780. EC 6.3.2.6
- IMP:L-aspartate ligase (GDP-forming) (rxn00838): IMP + GTP + L-aspartate + 2 H(+) => GDP + N6-(1,2-Dicarboxyethyl)-AMP + phosphate [cytoplasm]. Genes: peg.357. EC 6.3.4.4
- hydrogen-carbonate:L-glutamine amido-ligase (ADP-forming, carbamate-phosphorylating) (rxn00414): hydrogencarbonate + 2 ATP + L-glutamine + H2O => 2 ADP + carbamoyl phosphate + 2 H(+) + L-glutamate + phosphate [cytoplasm]. Genes: peg.1385 and peg.1386. EC 6.3.5.5, 6.3.4.16
- 7,8-Diaminononanoate:carbon-dioxide cyclo-ligase (rxn02277): (7R,8S)-7,8-diammoniononanoate + ATP + CO2 => (4R,5S)-dethiobiotin + ADP + 3 H(+) + phosphate [cytoplasm]. Genes: peg.1572. EC 6.3.3.3
